A KEGG organism pathway
Organism: Choristoneura fumiferana (eastern spruce budworm) (Eukaryotes > Animals > Insects > Lepidoptera)
Derived from the reference map by orthology, which does not show that the pathway is active here.
Only part of this genome's gene assignments is listed here.

Reactions:
* Dolichyl phosphate D-mannose + [Protein]-L-serine => (Man)1 (Ser/Thr)1. Dolichyl phosphate D-mannose + [Protein]-L-serine <=> Dolichyl phosphate + G13027 (R07620, EC 2.4.1.109). Catalysed by dolichyl-phosphate-mannose-protein mannosyltransferase: rt (141426762), twisted (141432844).
* (GalNAc)1 (GlcNAc)1 (Man)1 (Rib-ol)2 (Xyl)1 (P)3 (Ser/Thr)1 => (GalNAc)1 (GlcA)1 (GlcNAc)1 (Man)1 (Rib-ol)2 (Xyl)1 (P)3 (Ser/Thr)1. G13095 + UDP-D-glucuronate <=> G13096 + UDP (R12296, EC 2.4.1.-). Catalysed by beta-1,4-glucuronyltransferase 1: 141445605.

This pathway is Mannose type O-glycan biosynthesis - Choristoneura fumiferana (eastern spruce budworm).
KEGG pathway cfum00515
Class: Metabolism > Glycan biosynthesis and metabolism

Biosynthesis of mammalian O-mannosyl glycans is initiated by the transfer of mannose from mannose-P-Dol to serine or threonine residue, followed by extensions with N-acetylglucosamine (GlcNAc) and galactose (Gal) to generate core M1, M2 and M3 glycans. Core M1 and M2 glycans can then be further attached by fucose residues, sialic acid terminals and sulfatded glucuroinc acid terminals. Core M3 glycan is involved in the synthesis of alpha-dystroglycan, a heavily glycosylated protein found in muscle and brain tissues. Core M3 glycan contains a tandem repeat of ribitol 5-phosphate (Rbo5P) and -alpha3-GlcA-beta3-Xyl- repeating structures. Defects of genes encoding core glycans and modified core M3 glycans are associated with various congenital diseases, such as muscular dystrophies caused by reduced O-mannosylation of alpha-dystroglycan in skeletal muscles.
